NAD(+) biosynthesis in Sphingomonas cavernae

Class: Cofactor biosynthesis. Proteins placed by automatic annotation (unreviewed entries).

Sub-pathway: iminoaspartate from L-aspartate (dehydrogenase route)
Step 1 of 1: aspartate dehydrogenase (EC 1.4.1.21). Genes: nadX (D3876_00115, A0A418WUQ5)
  L-aspartate + NAD(+) + H2O = oxaloacetate + NH4(+) + NADH + H(+) [RHEA:11788]
  L-aspartate + NADP(+) + H2O = oxaloacetate + NH4(+) + NADPH + H(+) [RHEA:11784]

Sub-pathway: iminoaspartate from L-aspartate (oxidase route)
Step 1 of 1: L-aspartate oxidase (EC 1.4.3.16). Genes: D3876_02600 (A0A418WPW1)
  L-aspartate + O2 = iminosuccinate + H2O2 [RHEA:25876]

Sub-pathway: quinolinate from L-kynurenine
Step 2 of 3: kynureninase (EC 3.7.1.3). Genes: kynU (D3876_00105, A0A418WUL5)
  L-kynurenine + H2O = anthranilate + L-alanine + H(+) [RHEA:16813]
  3-hydroxy-L-kynurenine + H2O = 3-hydroxyanthranilate + L-alanine + H(+) [RHEA:25143]
Step 3 of 3: 3-hydroxyanthranilate 3,4-dioxygenase (EC 1.13.11.6). Genes: nbaC (D3876_00065, A0A418WUP6)
  3-hydroxyanthranilate + O2 = (2Z,4Z)-2-amino-3-carboxymuconate 6-semialdehyde [RHEA:17953]

Sub-pathway: quinolinate from iminoaspartate
Step 1 of 1: quinolinate synthase (EC 2.5.1.72). Genes: nadA (D3876_16925, A0A418W6E1)
  iminosuccinate + dihydroxyacetone phosphate = quinolinate + phosphate + 2 H2O + H(+) [RHEA:25888]

Sub-pathway: nicotinate D-ribonucleotide from quinolinate
Step 1 of 1: nicotinate-nucleotide diphosphorylase (carboxylating) (EC 2.4.2.19). Genes: nadC (D3876_16920, A0A418W6G0)
  nicotinate beta-D-ribonucleotide + CO2 + diphosphate = quinolinate + 5-phospho-alpha-D-ribose 1-diphosphate + 2 H(+) [RHEA:12733]

Sub-pathway: deamido-NAD(+) from nicotinate D-ribonucleotide
Step 1 of 1: nicotinate-nucleotide adenylyltransferase (EC 2.7.7.18). Genes: nadD (D3876_09640, A0A418WKE9)
  nicotinate beta-D-ribonucleotide + ATP + H(+) = deamido-NAD(+) + diphosphate [RHEA:22860]

Sub-pathway: NAD(+) from deamido-NAD(+) (L-Gln route)
Step 1 of 1: NAD(+) synthase (glutamine-hydrolyzing) (EC 6.3.5.1). Genes: nadE (D3876_05640, A0A418WRA1)
  deamido-NAD(+) + L-glutamine + ATP + H2O = L-glutamate + AMP + diphosphate + NAD(+) + H(+) [RHEA:24384]
